Organism: Pseudarthrobacter equi. Proteins placed by automatic annotation (unreviewed entries).

Member: phosphatidylglycerol--prolipoprotein diacylglyceryl transferase (EC 2.5.1.145). Genes: lgt (SAMN04489743_2026, A0A1H1YHX4)
  L-cysteinyl-[prolipoprotein] + a 1,2-diacyl-sn-glycero-3-phospho-(1'-sn-glycerol) = an S-1,2-diacyl-sn-glyceryl-L-cysteinyl-[prolipoprotein] + sn-glycerol 1-phosphate + H(+) [RHEA:56712]

Pathway: lipoprotein biosynthesis (diacylglyceryl transfer) (protein modification) in Pseudarthrobacter equi.
